# beta-Alanine metabolism - Euhalothece natronophila
KEGG pathway enn00410
Organism: Euhalothece natronophila (Prokaryotes > Bacteria > Cyanobacteriota > Euhalothece)
Derived from the reference map by orthology, which does not show that the pathway is active here.
Only part of this genome's gene assignments is listed here.
Class: Metabolism > Metabolism of other amino acids

Reactions
  beta-Alanine => Pantothenate. ATP + (R)-Pantoate + beta-Alanine <=> AMP + Diphosphate + Pantothenate (R02473, EC 6.3.2.1). Catalysed by pantoate ligase / CMP/dCMP kinase: FRE64_08675.
  L-Aspartate => beta-Alanine. L-Aspartate <=> beta-Alanine + CO2 (R00489, EC 4.1.1.11). Catalysed by aspartate 1-decarboxylase: FRE64_12005.
  3-Aminopropanal => beta-Alanine. 3-Aminopropanal + NAD+ + H2O <=> beta-Alanine + NADH + H+ (R00904, EC 1.2.1.3). Catalysed by aldehyde dehydrogenase (NAD+): FRE64_11660.
  4-Aminobutyraldehyde => 4-Aminobutanoate. 4-Aminobutyraldehyde + NAD+ + H2O <=> 4-Aminobutanoate + NADH + H+ (R02549, EC 1.2.1.3). Catalysed by aldehyde dehydrogenase (NAD+): FRE64_11660.
